MapMan bin: RNA processing > pre-mRNA splicing > U2-type-intron-specific major spliceosome > U1 small nuclear ribonucleoprotein particle (snRNP) > accessory protein activities > pre-mRNA splicing factor (RBM25)
Species: Glycine max
Database: MapMan bin assignment (PLAZA 5.0)
Identifier: 16.2.1.1.5.1
Parent bin: RNA processing > pre-mRNA splicing > U2-type-intron-specific major spliceosome > U1 small nuclear ribonucleoprotein particle (snRNP) > accessory protein activities

Genes assigned to this bin (2):
- LOC100803051 (RNA-binding protein 25)
- LOC100809428 (RNA-binding protein 25)
